L-histidine biosynthesis in Orlajensenia flava

Class: Amino-acid biosynthesis. Proteins placed by automatic annotation (unreviewed entries).

Sub-pathway: L-histidine from 5-phospho-alpha-D-ribose 1-diphosphate
Step 1 of 9: ATP phosphoribosyltransferase (EC 2.4.2.17). Genes: hisG (E6C70_04325, A0A4S4FWV8)
  1-(5-phospho-beta-D-ribosyl)-ATP + diphosphate = 5-phospho-alpha-D-ribose 1-diphosphate + ATP [RHEA:18473]
Step 2 of 9: phosphoribosyl-ATP diphosphatase (EC 3.6.1.31). Genes: hisE (E6C70_04330, A0A4S4FXI7)
  1-(5-phospho-beta-D-ribosyl)-ATP + H2O = 1-(5-phospho-beta-D-ribosyl)-5'-AMP + diphosphate + H(+) [RHEA:22828]
Step 3 of 9: phosphoribosyl-AMP cyclohydrolase (EC 3.5.4.19); phosphoribosyl-ATP diphosphatase (EC 3.6.1.31). Genes: hisI (E6C70_04315, A0A4S4FY86)
  1-(5-phospho-beta-D-ribosyl)-5'-AMP + H2O = 1-(5-phospho-beta-D-ribosyl)-5-[(5-phospho-beta-D-ribosylamino)methylideneamino]imidazole-4-carboxamide [RHEA:20049]
  1-(5-phospho-beta-D-ribosyl)-ATP + H2O = 1-(5-phospho-beta-D-ribosyl)-5'-AMP + diphosphate + H(+) [RHEA:22828]
Step 4 of 9: 1-(5-phosphoribosyl)-5-[(5-phosphoribosylamino)methylideneamino]imidazole-4-carboxamide isomerase (EC 5.3.1.16). Genes: priA (E6C70_14225, A0A4S4FM59)
  1-(5-phospho-beta-D-ribosyl)-5-[(5-phospho-beta-D-ribosylamino)methylideneamino]imidazole-4-carboxamide = 5-[(5-phospho-1-deoxy-D-ribulos-1-ylimino)methylamino]-1-(5-phospho-beta-D-ribosyl)imidazole-4-carboxamide [RHEA:15469]
Step 5 of 9: imidazole glycerol-phosphate synthase (EC 4.3.2.10). Genes: hisF (E6C70_04320, A0A4S4FYN6)
  5-[(5-phospho-1-deoxy-D-ribulos-1-ylimino)methylamino]-1-(5-phospho-beta-D-ribosyl)imidazole-4-carboxamide + L-glutamine = D-erythro-1-(imidazol-4-yl)glycerol 3-phosphate + 5-amino-1-(5-phospho-beta-D-ribosyl)imidazole-4-carboxamide + L-glutamate + H(+) [RHEA:24793]
Step 5 of 9: imidazole glycerol-phosphate synthase (EC 4.3.2.10); glutaminase (EC 3.5.1.2). Genes: hisH (E6C70_14220, A0A4S4FL66)
  5-[(5-phospho-1-deoxy-D-ribulos-1-ylimino)methylamino]-1-(5-phospho-beta-D-ribosyl)imidazole-4-carboxamide + L-glutamine = D-erythro-1-(imidazol-4-yl)glycerol 3-phosphate + 5-amino-1-(5-phospho-beta-D-ribosyl)imidazole-4-carboxamide + L-glutamate + H(+) [RHEA:24793]
  L-glutamine + H2O = L-glutamate + NH4(+) [RHEA:15889]
Step 6 of 9: imidazoleglycerol-phosphate dehydratase (EC 4.2.1.19). Genes: hisB (E6C70_14215, A0A4S4FN01)
  D-erythro-1-(imidazol-4-yl)glycerol 3-phosphate = 3-(imidazol-4-yl)-2-oxopropyl phosphate + H2O [RHEA:11040]
Step 7 of 9: histidinol-phosphate transaminase (EC 2.6.1.9). Genes: hisC (E6C70_14210, A0A4S4FLW8)
  L-histidinol phosphate + 2-oxoglutarate = 3-(imidazol-4-yl)-2-oxopropyl phosphate + L-glutamate [RHEA:23744]
Step 9 of 9: histidinol dehydrogenase (EC 1.1.1.23). Genes: hisD (E6C70_04840, A0A4S4FWL5)
  L-histidinol + 2 NAD(+) + H2O = L-histidine + 2 NADH + 3 H(+) [RHEA:20641]
